adenosine nucleotides degradation I

Organism: Carica papaya
Source: PapayaCyc enzyme list, placed on PMN pathways by enzyme name (computationally predicted pathway/genome database)

Identifier: PWY-6596
Synonyms: purine nucleotide catabolism
Pathway class: Adenosine Nucleotide Degradation
Part of: purine nucleotides degradation I (plants)
Evidence in the reference record: computational

Summary (from the reference record of this pathway):
General Background The distinction between nucleoside degradation and salvage is not always straight forward. A general rule is that degradation pathways start with the nucleotide forms and convert them to simpler forms, eventually leading to complete mineralization, while salvage pathways start with either the nucleoside or the free base form, and convert those to the nucleotide forms. Nucleotide recycling is achieved by a combination of both types - a nucleotide is partially degraded via a degradation pathway, but the products are shuttled into a salvage pathway rather then towrds complete mineralization. About This Pathway In most plants, purine nucleotides are completely degraded to CO2 and ammonia via the ureides S-allantoin and allantoate. This degradation proceeds via the intermediates xanthine and urate. The initial step of AMP degradation is the conversion of AMP to IMP, which is converted to xanthine in two alternative routes, via xanthosine or hypoxanthine. The product of this pathway, urate, is converted to to S-allantoin as described in urate degradation to allantoin. The plant pathway is very similar to that found in mammals. However, mammals do not have the enzyme guanosine deaminase (EC 3.5.4.15) [PMID 14725335] (see purine nucleotides degradation II (aerobic)).

Reaction steps:
1. H+ + AMP + H2O => IMP + ammonium (EC 3.5.4.17, 3.5.4.6; AMP-DEAMINASE-RXN)
   enzyme: AMP deaminase, encoded by EVM.TU.SUPERCONTIG_5.284, EVM.TU.SUPERCONTIG_11.84
2. IMP + H2O + NAD+ <=> XMP + NADH + H+ (EC 1.1.1.205; IMP-DEHYDROG-RXN)
   enzyme: inosine 5'-monophosphate dehydrogenase, encoded by evm.TU.contig_31787.1, evm.TU.contig_45345
3. XMP + H2O => xanthosine + phosphate (EC 3.1.3.5; XMPXAN-RXN)
   no enzyme is linked to this step in the database
4. xanthosine + H2O => D-ribofuranose + xanthine (EC 3.2.2.1; RXN0-363)
   no enzyme is linked to this step in the database
5. IMP + H2O => inosine + phosphate (EC 3.1.3.99, 3.1.3.5; RXN-7607)
   no enzyme is linked to this step in the database
   follows step 1
6. inosine + H2O => D-ribofuranose + hypoxanthine (EC 3.2.2.2; INOSINE-NUCLEOSIDASE-RXN)
   enzyme: inosine nucleosidase, encoded by EVM.TU.SUPERCONTIG_5.45, evm.TU.contig_30474, evm.TU.contig_34728, EVM.TU.SUPERCONTIG_151.9
7. hypoxanthine + NAD+ + H2O => xanthine + NADH + H+ (EC 1.17.1.4; RXN-7682)
   enzyme: hypoxanthine hydroxylase, encoded by EVM.TU.SUPERCONTIG_84.69
8. xanthine + NAD+ + H2O <=> urate + NADH + H+ (EC 1.17.1.4; RXN0-901)
   enzyme: xanthine:NAD+ oxidoreductase, encoded by EVM.TU.SUPERCONTIG_84.69
   follows step 4

Genes (9): EVM.TU.SUPERCONTIG_5.284, EVM.TU.SUPERCONTIG_11.84, evm.TU.contig_31787.1, evm.TU.contig_45345, EVM.TU.SUPERCONTIG_5.45, evm.TU.contig_30474, evm.TU.contig_34728, EVM.TU.SUPERCONTIG_151.9, EVM.TU.SUPERCONTIG_84.69
